Serine biosynthesis in Rhodophyticola CCM32

Genome GCF_004751985.1 (Alphaproteobacteria); 4 of 4 orthologous groups present.

- SerA, Phosphoglycerate dehydrogenase (COG0111; EC 1.1.1.95): E2K80_RS11915 (WP_135375205.1, 307 aa), E2K80_RS15440 (WP_135375798.1, 531 aa), E2K80_RS18490 (WP_135376326.1, 311 aa)
  (2R)-3-phosphoglycerate + NAD(+) = 3-phosphooxypyruvate + NADH + H(+)
- SerC, Phosphoserine aminotransferase (COG1932; EC 2.6.1.52): E2K80_RS15435 (WP_135375797.1, 384 aa)
  (1) O-phospho-L-serine + 2-oxoglutarate = 3-phosphooxypyruvate + L-glutamate. (2) 4-(phosphooxy)-L-threonine + 2-oxoglutarate = (R)-3-hydroxy-2-oxo-4-phosphooxybutanoate + L-glutamate
- SerB, Phosphoserine phosphatase (COG0560; EC 3.1.3.3): E2K80_RS15860 (WP_135375875.1, 291 aa)
  (1) O-phospho-L-serine + H2O = L-serine + phosphate. (2) O-phospho-D-serine + H2O = D-serine + phosphate
- GlyA, Glycine/serine hydroxymethyltransferase (COG0112; EC 2.1.2.1): E2K80_RS11145 (WP_274379212.1, 439 aa)
  (6R)-5,10-methylene-5,6,7,8-tetrahydrofolate + glycine + H2O = (6S)-5,6,7,8-tetrahydrofolate + L-serine
